IMP biosynthesis via de novo pathway in Callorhinchus milii

Class: Purine metabolism. Proteins placed by automatic annotation (unreviewed entries).

Sub-pathway: 5-amino-1-(5-phospho-D-ribosyl)imidazole from N(2)-formyl-N(1)-(5-phospho-D-ribosyl)glycinamide
Step 2 of 2: phosphoribosylformylglycinamidine cyclo-ligase (EC 6.3.3.1); phosphoribosylamine--glycine ligase (EC 6.3.4.13); phosphoribosylglycinamide formyltransferase 1 (EC 2.1.2.2). Genes: V9KB42, gart (A0A4W3JAR8)
  2-formamido-N(1)-(5-O-phospho-beta-D-ribosyl)acetamidine + ATP = 5-amino-1-(5-phospho-beta-D-ribosyl)imidazole + ADP + phosphate + H(+) [RHEA:23032]
  5-phospho-beta-D-ribosylamine + glycine + ATP = N(1)-(5-phospho-beta-D-ribosyl)glycinamide + ADP + phosphate + H(+) [RHEA:17453]
  N(1)-(5-phospho-beta-D-ribosyl)glycinamide + (6R)-10-formyltetrahydrofolate = N(2)-formyl-N(1)-(5-phospho-beta-D-ribosyl)glycinamide + (6S)-5,6,7,8-tetrahydrofolate + H(+) [RHEA:15053]

Sub-pathway: 5-amino-1-(5-phospho-D-ribosyl)imidazole-4-carboxamide from 5-amino-1-(5-phospho-D-ribosyl)imidazole-4-carboxylate
Step 2 of 2: adenylosuccinate lyase (EC 4.3.2.2). Genes: V9KT82, V9KWI0, V9L8I1
  (2S)-2-[5-amino-1-(5-phospho-beta-D-ribosyl)imidazole-4-carboxamido]succinate = 5-amino-1-(5-phospho-beta-D-ribosyl)imidazole-4-carboxamide + fumarate [RHEA:23920]
  N(6)-(1,2-dicarboxyethyl)-AMP = fumarate + AMP [RHEA:16853]

Sub-pathway: IMP from 5-formamido-1-(5-phospho-D-ribosyl)imidazole-4-carboxamide
Step 1 of 1: IMP cyclohydrolase (EC 3.5.4.10); phosphoribosylaminoimidazolecarboxamide formyltransferase (EC 2.1.2.3). Genes: K4G0R2, V9KLI9, ENSCMIG00000017198.1 (A0A4W3JD27)
  IMP + H2O = 5-formamido-1-(5-phospho-D-ribosyl)imidazole-4-carboxamide [RHEA:18445]
  (6R)-10-formyltetrahydrofolate + 5-amino-1-(5-phospho-beta-D-ribosyl)imidazole-4-carboxamide = 5-formamido-1-(5-phospho-D-ribosyl)imidazole-4-carboxamide + (6S)-5,6,7,8-tetrahydrofolate [RHEA:22192]
  10-formyldihydrofolate + 5-amino-1-(5-phospho-beta-D-ribosyl)imidazole-4-carboxamide = 5-formamido-1-(5-phospho-D-ribosyl)imidazole-4-carboxamide + 7,8-dihydrofolate [RHEA:59144]

Sub-pathway: N(1)-(5-phospho-D-ribosyl)glycinamide from 5-phospho-alpha-D-ribose 1-diphosphate
Step 1 of 2: amidophosphoribosyltransferase (EC 2.4.2.14). Genes: ENSCMIG00000013296.1 (A0A4W3IU04)
  5-phospho-beta-D-ribosylamine + L-glutamate + diphosphate = 5-phospho-alpha-D-ribose 1-diphosphate + L-glutamine + H2O [RHEA:14905]

Not placed at a step:
Other members. Genes: V9KJU9, V9L1T3, paics (A0A4W3IKS3), gart (A0A4W3J7V8), pfas (A0A4W3JTM2), ENSCMIG00000017198.1 (A0A4W3K9R5)
